MapMan bin: RNA biosynthesis > RNA polymerase II-dependent transcription > upstream transcription pausing > regulatory protein (BDR)
Species: Cardamine hirsuta
Database: MapMan bin assignment (PLAZA 5.0)
Identifier: 15.3.7.1
Parent bin: RNA biosynthesis > RNA polymerase II-dependent transcription > upstream transcription pausing

Genes assigned to this bin (3):
- CARHR115650
- CARHR187870
- CARHR201800
